gamma-glutamyl cycle in Fistulifera solaris
Subsystem of phaeogem Fistulifera solaris, a genome-scale metabolic model of Fistulifera solaris. It holds 3 reactions and 12 genes.

- glutathione + a proteinogenic amino acid => an α-(γ-L-glutamyl)-L-amino acid + L-cysteinylglycine in the cytosol. RXN-6601, encoded by FisN_21Lh171 and FisN_16Hh143 and FisN_16Lh143 and FisN_21Hh171.
- an α-(γ-L-glutamyl)-L-amino acid => an L-amino acid + 5-oxo-L-proline in the cytosol. (5-L-glutamyl)-L-amino-acid 5-glutamyltransferase (cyclizing), encoded by FisN_12Lh233 and FisN_12Hh233.
- ATP + 5-oxo-L-proline + 2 H2O => H+ + L-glutamate + phosphate + ADP in the cytosol. 5-oxoprolinase, encoded by (FisN_13Lh251 and FisN_13Hh251) or (FisN_13Lh289 and FisN_13Hh289) or (FisN_1Lh098 and FisN_1Hh098).

Genes: FisN_13Lh251, FisN_13Hh251, FisN_13Lh289, FisN_13Hh289, FisN_1Lh098, FisN_1Hh098, FisN_12Lh233, FisN_12Hh233, FisN_21Lh171, FisN_16Hh143, FisN_16Lh143, FisN_21Hh171